Sterol Biosynthesis in Lactobacillus equigenerosi DSM 18793 JCM 14505
Subsystem of EMBL GEMs Lactobacillus equigenerosi DSM 18793 JCM 14505, a genome-scale metabolic model of Lactobacillus equigenerosi DSM 18793 JCM 14505. It holds 3 reactions and 2 genes.
The model file names no subsystems; reactions are grouped by the subsystem or pathway that their identifiers have in BiGG, VMH, KEGG or MetaCyc, so a group may be only a fragment of its pathway.

1. Mevalonate kinase  atp (MEVK1), EC 2.7.1.36
   ATP + R Mevalonate -> ADP + H+ + R 5 Phosphomevalonate  (cytosol)

2. Phosphomevalonate kinase (PMEVK), EC 2.7.4.2
   ATP + R 5 Phosphomevalonate -> ADP + R 5 Diphosphomevalonate  (cytosol)
   Genes: WP_054652788.1

3. Diphosphomevalonate decarboxylase (DPMVD), EC 4.1.1.33
   ATP + R 5 Diphosphomevalonate -> ADP + CO2 + Isopentenyl diphosphate + Phosphate  (cytosol)
   Genes: WP_054652790.1

Genes: WP_054652790.1, WP_054652788.1